Valine, leucine and isoleucine biosynthesis - Sporolactobacillus terrae
KEGG pathway stea00290
Organism: Sporolactobacillus terrae (Prokaryotes > Bacteria > Bacilli > Sporolactobacillus)
Derived from the reference map by orthology, which does not show that the pathway is active here.
Class: Metabolism > Amino acid metabolism

## Valine/isoleucine biosynthesis, pyruvate => valine / 2-oxobutanoate => isoleucine (module M00019, complete in this genome)
Step 1: Pyruvate => (S)-2-Acetolactate. (S)-2-Acetolactate + CO2 <=> 2 Pyruvate (R00226, EC 2.2.1.6). Catalysed by acetolactate synthase I/II/III large subunit: C0679_05115, ilvB (C0679_12390); acetolactate synthase II small subunit: C0679_12385.
Step 2: (S)-2-Acetolactate <=> 3-Hydroxy-3-methyl-2-oxobutanoic acid (R05071, EC 1.1.1.86). Catalysed by ketol-acid reductoisomerase: C0679_12380.
Step 3: 3-Hydroxy-3-methyl-2-oxobutanoic acid <=> (R)-2,3-Dihydroxy-3-methylbutanoate. (R)-2,3-Dihydroxy-3-methylbutanoate + NADP+ <=> 3-Hydroxy-3-methyl-2-oxobutanoic acid + NADPH + H+ (R04440, EC 1.1.1.86). Catalysed by ketol-acid reductoisomerase: C0679_12380.
Alternative to steps 2-3: (S)-2-Acetolactate => (R)-2,3-Dihydroxy-3-methylbutanoate. (R)-2,3-Dihydroxy-3-methylbutanoate + NADP+ <=> (S)-2-Acetolactate + NADPH + H+ (R04439, EC 1.1.1.86). Catalysed by ketol-acid reductoisomerase: C0679_12380.
Step 4: (R)-2,3-Dihydroxy-3-methylbutanoate => 3-Methyl-2-oxobutanoic acid. (R)-2,3-Dihydroxy-3-methylbutanoate <=> 3-Methyl-2-oxobutanoic acid + H2O (R04441, EC 4.2.1.9). Catalysed by dihydroxy-acid dehydratase: ilvD (C0679_03930), ilvD (C0679_14405).
Step 5: 3-Methyl-2-oxobutanoic acid => L-Valine. L-Valine + 2-Oxoglutarate <=> 3-Methyl-2-oxobutanoic acid + L-Glutamate (R01214, EC 2.6.1.42). Catalysed by branched-chain amino acid aminotransferase: C0679_08100, C0679_14600.
Step 6: New starting compound: 2-Oxobutanoate => (S)-2-Aceto-2-hydroxybutanoate. Pyruvate + 2-Oxobutanoate <=> (S)-2-Aceto-2-hydroxybutanoate + CO2 (R08648, EC 2.2.1.6). Catalysed by acetolactate synthase I/II/III large subunit: C0679_05115, ilvB; acetolactate synthase II small subunit: C0679_12385.
Step 7: (S)-2-Aceto-2-hydroxybutanoate <=> (R)-3-Hydroxy-3-methyl-2-oxopentanoate (R05069, EC 1.1.1.86). Catalysed by ketol-acid reductoisomerase: C0679_12380.
Step 8: (R)-3-Hydroxy-3-methyl-2-oxopentanoate <=> (R)-2,3-Dihydroxy-3-methylpentanoate. (R)-2,3-Dihydroxy-3-methylpentanoate + NADP+ <=> (R)-3-Hydroxy-3-methyl-2-oxopentanoate + NADPH + H+ (R05068, EC 1.1.1.86). Catalysed by ketol-acid reductoisomerase: C0679_12380.
Step 9: (R)-2,3-Dihydroxy-3-methylpentanoate => (S)-3-Methyl-2-oxopentanoic acid. (R)-2,3-Dihydroxy-3-methylpentanoate <=> (S)-3-Methyl-2-oxopentanoic acid + H2O (R05070, EC 4.2.1.9). Catalysed by dihydroxy-acid dehydratase: ilvD.
Step 10: (S)-3-Methyl-2-oxopentanoic acid => L-Isoleucine. L-Isoleucine + 2-Oxoglutarate <=> (S)-3-Methyl-2-oxopentanoic acid + L-Glutamate (R02199, EC 2.6.1.42). Catalysed by branched-chain amino acid aminotransferase: C0679_08100, C0679_14600.

## Leucine biosynthesis, 2-oxoisovalerate => 2-oxoisocaproate (module M00432, complete in this genome)
Step 1: 3-Methyl-2-oxobutanoic acid + Acetyl-CoA => alpha-Isopropylmalate. alpha-Isopropylmalate + CoA <=> Acetyl-CoA + 3-Methyl-2-oxobutanoic acid + H2O (R01213, EC 2.3.3.13). Catalysed by 2-isopropylmalate synthase: C0679_09110.
Step 2: alpha-Isopropylmalate <=> (2R,3S)-3-Isopropylmalate. alpha-Isopropylmalate <=> 2-Isopropylmaleate + H2O (R03968, EC 4.2.1.33). Catalysed by 3-isopropylmalate/(R)-2-methylmalate dehydratase large subunit: leuC (C0679_09120); 3-isopropylmalate/(R)-2-methylmalate dehydratase small subunit: leuD (C0679_09125). Then: (2R,3S)-3-Isopropylmalate <=> 2-Isopropylmaleate + H2O (R04001, EC 4.2.1.33). Catalysed by 3-isopropylmalate/(R)-2-methylmalate dehydratase large subunit: leuC; 3-isopropylmalate/(R)-2-methylmalate dehydratase small subunit: leuD.
Step 3: (2R,3S)-3-Isopropylmalate => 4-Methyl-2-oxopentanoate. (2R,3S)-3-Isopropylmalate + NAD+ <=> (2S)-2-Isopropyl-3-oxosuccinate + NADH + H+ (R04426, EC 1.1.1.85). Catalysed by 3-isopropylmalate dehydrogenase: leuB (C0679_09115). Then: 4-Methyl-2-oxopentanoate + CO2 <=> (2S)-2-Isopropyl-3-oxosuccinate (R01652). Non-enzymatic.

## Isoleucine biosynthesis, pyruvate => 2-oxobutanoate (module M00535, partly present)
Step 1: Pyruvate => (R)-2-Methylmalate. Reaction R07399. No gene is listed for this step.
Step 2: (R)-2-Methylmalate => 2-Methylmaleate. (R)-2-Methylmalate <=> 2-Methylmaleate + H2O (R03896, EC 4.2.1.35). Catalysed by 3-isopropylmalate/(R)-2-methylmalate dehydratase large subunit: leuC; 3-isopropylmalate/(R)-2-methylmalate dehydratase small subunit: leuD.
Step 3: 2-Methylmaleate => D-erythro-3-Methylmalate. 2-Methylmaleate + H2O <=> D-erythro-3-Methylmalate (R03898, EC 4.2.1.35). Catalysed by 3-isopropylmalate/(R)-2-methylmalate dehydratase large subunit: leuC; 3-isopropylmalate/(R)-2-methylmalate dehydratase small subunit: leuD.
Step 4: D-erythro-3-Methylmalate => 2-Oxobutanoate. 2-Oxobutanoate + CO2 + NADH + H+ <=> D-erythro-3-Methylmalate + NAD+ (R00994, EC 1.1.1.85). Catalysed by 3-isopropylmalate dehydrogenase: leuB.

## Further reactions
L-Threonine => 2-Oxobutanoate. L-Threonine <=> 2-Oxobutanoate + Ammonia (R00996, EC 4.3.1.19). Catalysed by threonine dehydratase: C0679_03040, C0679_12375.
L-Leucine <=> 4-Methyl-2-oxopentanoate. L-Leucine + 2-Oxoglutarate <=> 4-Methyl-2-oxopentanoate + L-Glutamate (R01090, EC 2.6.1.42). Catalysed by branched-chain amino acid aminotransferase: C0679_08100, C0679_14600.

## Modules complete in this genome
Valine/isoleucine biosynthesis, pyruvate => valine / 2-oxobutanoate => isoleucine (M00019)
Isoleucine biosynthesis, threonine => 2-oxobutanoate => isoleucine (M00570)
Leucine biosynthesis, 2-oxoisovalerate => 2-oxoisocaproate (M00432)
